# Redox homeostasis > enzymatic reactive oxygen scavenging > superoxide dismutase activities > iron superoxide dismutase (FSD)

Organism: Lactuca sativa
Source: MapMan bin assignment (PLAZA 5.0)

Genes assigned to this bin (3):
- Lsat_1_v5_gn_8_10740
- Lsat_1_v5_gn_3_34561
- Lsat_1_v5_gn_8_11600

Identifier: 10.2.1.1
Parent bin: Redox homeostasis > enzymatic reactive oxygen scavenging > superoxide dismutase activities
